# Cellular respiration > oxidative phosphorylation > cytochrome c > cytochrome c protein

Organism: Amborella trichopoda
Source: MapMan bin assignment (PLAZA 5.0)

Genes assigned to this bin (1):
- ATR1089G107

Identifier: 2.4.4.1
Parent bin: Cellular respiration > oxidative phosphorylation > cytochrome c
